Multi-process regulation > SnRK1-kinase regulatory system > SnRK1 protein kinase complex > catalytic subunit alpha
Vaccinium macrocarpon, MapMan bin assignment (PLAZA 5.0)

Identifier: 27.3.1.1
Parent bin: Multi-process regulation > SnRK1-kinase regulatory system > SnRK1 protein kinase complex

Genes assigned to this bin (3):
- vmacro08981
- vmacro17575
- vmacro18168
